One subsystem of AGORA2 Bacteroides fragilis str DS 208, a genome-scale metabolic model of Bacteroides fragilis str DS 208, version 2.01: 8 reactions and 9 genes.

1. 5aizc decarboxylase, EC 4.1.1.21
   5-amino-1-(5-phospho-D-ribosyl)imidazole-4-carboxylate + H+ → 5-amino-1-(5-phospho-D-ribosyl)imidazole + CO2  (cytosol)
   Genes: (M072_RS02190 and unknown gene) or M072_RS02190

2. 5-Nucleotidase (IMP), EC 3.1.3.5, 3.1.3.99
   H2O + IMP → Inosine + phosphate  (cytosol)
   Genes: M072_RS12620 or M072_RS17805 or M072_RS08425 or M072_RS17800

3. Purine-Nucleoside Phosphorylase (Inosine), EC 2.4.2.1, 2.4.2.15
   Inosine + phosphate ⇌ Hypoxanthine + alpha-D-Ribose 1-phosphate  (cytosol)
   Genes: M072_RS06040 or M072_RS15080

4. Purine-Nucleoside Phosphorylase (Deoxyinosine), EC 2.4.2.1, 2.4.2.4
   Deoxyinosine + phosphate ⇌ 2-Deoxy-D-ribose 1-phosphate + Hypoxanthine  (cytosol)
   Genes: M072_RS15080 or M072_RS06040

5. Purine-Nucleoside Phosphorylase (Deoxyadenosine), EC 2.4.2.1
   2-deoxyadenosine + phosphate ⇌ 2-Deoxy-D-ribose 1-phosphate + Adenine  (cytosol)
   Genes: M072_RS15080 or M072_RS06040

6. Purine-Nucleoside Phosphorylase (Deoxyguanosine), EC 2.4.2.1, 2.4.2.4
   Deoxyguanosine + phosphate ⇌ 2-Deoxy-D-ribose 1-phosphate + Guanine  (cytosol)
   Genes: M072_RS15080 or M072_RS06040

7. Purine-Nucleoside Phosphorylase (Guanosine), EC 2.4.2.1, 2.4.2.15
   Guanosine + phosphate ⇌ Guanine + alpha-D-Ribose 1-phosphate  (cytosol)
   Genes: M072_RS15080 or M072_RS06040

8. Xanthine phosphoribosyltransferase, reversible, EC 2.4.2.22, 2.4.2.8
   Diphosphate + Xanthosine 5-phosphate ⇌ 5-Phospho-alpha-D-ribose 1-diphosphate + Xanthine  (cytosol)
   Genes: M072_RS15495 or M072_RS0120210

Subsystem: Purine catabolism